Organism: Candidatus Nitrosacidococcus tergens, genome GCF_902810445.1 (Gammaproteobacteria); 21 of 21 orthologous groups of one pathway present.

- RpsA, Ribosomal protein S1 (COG0539): NSCAC_RS04320 (WP_197745180.1, 557 aa)
- RpsB, Ribosomal protein S2 (COG0052): NSCAC_RS01985 (WP_197744758.1, 262 aa)
- RpsC, Ribosomal protein S3 (COG0092): NSCAC_RS01780 (WP_197744723.1, 222 aa)
- RpsD, Ribosomal protein S4 or related protein (COG0522): NSCAC_RS01870 (WP_197744739.1, 208 aa)
- RpsE, Ribosomal protein S5 (COG0098): NSCAC_RS01835 (WP_197744732.1, 169 aa)
- RpsF, Ribosomal protein S6 (COG0360): NSCAC_RS00765 (WP_197744552.1, 135 aa)
- RpsG, Ribosomal protein S7 (COG0049): NSCAC_RS01730 (WP_197744714.1, 156 aa)
- RpsH, Ribosomal protein S8 (COG0096): NSCAC_RS01820 (WP_197744729.1, 130 aa)
- RpsI, Ribosomal protein S9 (COG0103): NSCAC_RS00865 (WP_197744567.1, 129 aa)
- RpsJ, Ribosomal protein S10 (COG0051): NSCAC_RS01745 (WP_197744716.1, 104 aa)
- RpsK, Ribosomal protein S11 (COG0100): NSCAC_RS01865 (WP_197744738.1, 127 aa)
- RpsL, Ribosomal protein S12 (COG0048): NSCAC_RS01725 (WP_197744713.1, 124 aa)
- RpsM, Ribosomal protein S13 (COG0099): NSCAC_RS01860 (WP_197744737.1, 116 aa)
- RpsN, Ribosomal protein S14 (COG0199): NSCAC_RS01815 (WP_197744728.1, 101 aa)
- RpsO, Ribosomal protein S15P/S13E (COG0184): NSCAC_RS02880 (WP_197744923.1, 89 aa)
- RpsP, Ribosomal protein S16 (COG0228): NSCAC_RS02610 (WP_197744877.1, 84 aa)
- RpsQ, Ribosomal protein S17 (COG0186): NSCAC_RS01795 (WP_197745259.1, 85 aa)
- RpsR, Ribosomal protein S18 (COG0238): NSCAC_RS00770 (WP_197744553.1, 74 aa)
- RpsS, Ribosomal protein S19 (COG0185): NSCAC_RS01770 (WP_197744721.1, 90 aa)
- RpsT, Ribosomal protein S20 (COG0268): NSCAC_RS08405 (WP_197744354.1, 87 aa)
- RpsU, Ribosomal protein S21 (COG0828): NSCAC_RS00120 (WP_197744438.1, 71 aa)

Pathway or system: Ribosome 30S subunit.
